L-histidine degradation into L-glutamate in Solilutibacter pythonis

Class: Amino-acid degradation. Proteins placed by automatic annotation (unreviewed entries).

Sub-pathway: N-formimidoyl-L-glutamate from L-histidine
Step 2 of 3: urocanate hydratase (EC 4.2.1.49). Genes: hutU (EBB59_04845, A0A3M2I2X1)
  4-imidazolone-5-propanoate = trans-urocanate + H2O [RHEA:13101]
Step 3 of 3: imidazolonepropionase (EC 3.5.2.7). Genes: hutI (EBB59_04810, A0A3M2HX31)
  4-imidazolone-5-propanoate + H2O = N-formimidoyl-L-glutamate [RHEA:23660]
